Pathway: Glycosphingolipid biosynthesis - globo and isoglobo series - Panulirus ornatus (ornate spiny lobster)
KEGG pathway porn00603
Organism: Panulirus ornatus (ornate spiny lobster) (Eukaryotes > Animals > other Arthropods > Crustaceans)
Projected from a reference pathway through KEGG orthologs, so not all of it need apply to this organism.
Only part of this genome's gene assignments is listed here.
Class: Metabolism > Glycan biosynthesis and metabolism

Reactions
- Lactosylceramide => Globotriaosylceramide. UDP-D-galactose + Lactosylceramide <=> UDP + Globotriaosylceramide (R05960, EC 2.4.1.228). Catalysed by lactosylceramide 4-alpha-galactosyltransferase: 139753481, 139763425, 139765549, 139767156.
- Globoside => Globotriaosylceramide. H2O + Globoside <=> N-Acetyl-D-galactosamine + Globotriaosylceramide (R05963, EC 3.2.1.52). Catalysed by hexosaminidase: 139756082, 139758076, 139763676.
- Galactosylgloboside => Globo-H. GDP-L-fucose + Galactosylgloboside <=> GDP + Globo-H (R05968, EC 2.4.1.69). Catalysed by galactoside 2-L-fucosyltransferase 1/2: 139755989, 139756052.
- Forssman antigen => Globoside. H2O + Forssman antigen <=> N-Acetyl-D-galactosamine + Globoside (R05966, EC 3.2.1.49). Catalysed by alpha-N-acetylgalactosaminidase: 139745672.
- Globoside => IV4-alpha-Gal-Gb4Cer. UDP-D-galactose + Globoside <=> UDP + IV4-alpha-Gal-Gb4Cer (R11376, EC 2.4.1.228). Catalysed by lactosylceramide 4-alpha-galactosyltransferase: 139753481, 139763425, 139765549, 139767156.
- NORint => NOR2 antigen. UDP-D-galactose + NORint <=> UDP + NOR2 antigen (R11377, EC 2.4.1.228). Catalysed by lactosylceramide 4-alpha-galactosyltransferase: 139753481, 139763425, 139765549, 139767156.
